One subsystem of EMBL GEMs Granulibacter bethesdensis CGDNIH1, a genome-scale metabolic model of Granulibacter bethesdensis CGDNIH1: 42 reactions and 31 genes.
The model file names no subsystems; reactions are grouped by the subsystem or pathway that their identifiers have in BiGG, VMH, KEGG or MetaCyc, so a group may be only a fragment of its pathway.

reaction | equation | compartment | EC | gene rule | PMID
Calcium / sodium antiporter (1:1) | Calcium [cytosol] + Sodium [periplasm] <-> Sodium [cytosol] + Calcium [periplasm] | several | - | - | -
Chloride transport out via proton antiport (2:1) (periplasm) | H+ [cytosol] + 2 Chloride [periplasm] -> 2 Chloride [cytosol] + H+ [periplasm] | several | - | WP_011632555.1 | -
Cuprous Oxidase (Cu+1) | 4 Cu+ + 4 H+ + O2 -> 4 Cu2+ + 2 H2O | periplasm | 1.16.3 | WP_011632730.1 | -
Copper transport in via permease (no H+) | Cu2+ [periplasm] -> Cu2+ [cytosol] | several | - | - | -
Copper (Cu+2) ABC transporter (periplasm) | ATP [cytosol] + Cu2+ [cytosol] + H2O [cytosol] -> ADP [cytosol] + H+ [cytosol] + Phosphate [cytosol] + Cu2+ [periplasm] | several | 3.6.3.4 | WP_011632789.1 | -
FMNH2-dependent monooxygenase | Reduced FMN + Isethionic acid + O2 -> FMN + Glycolaldehyde + H+ + H2O + Sulfite | cytosol | 1.14.14.5 | WP_011630964.1 | -
FMNH2-dependent monooxygenase (methanesulfonate) | Reduced FMN + Methanesulfonate + O2 -> Formaldehyde + FMN + H+ + H2O + Sulfite | cytosol | 1.14.14.5 | WP_011630964.1 | -
FMNH2-dependent monooxygenase (ethanesulfonate) | Ethanesulfonate + Reduced FMN + O2 -> Acetaldehyde + FMN + H+ + H2O + Sulfite | cytosol | - | WP_011630964.1 | -
FMNH2-dependent monooxygenase (butanesulfonate) | Butanesulfonate + Reduced FMN + O2 -> Butanal + FMN + H+ + H2O + Sulfite | cytosol | 1.14.14.5 | WP_011630964.1 | -
FMNH2-dependent monooxygenase (sulfoacetate) | Reduced FMN + O2 + Sulfoacetate -> FMN + Glyoxylate + H+ + H2O + Sulfite | cytosol | - | WP_011630964.1 | -
Fe-enterobactin transport via ABC system (periplasm) | ATP [cytosol] + H2O [cytosol] + Fe-enterobactin [periplasm] -> ADP [cytosol] + Fe-enterobactin [cytosol] + H+ [cytosol] + Phosphate [cytosol] | several | 3.6.3.34 | - | -
Fe-enterobactin reduction (Fe(III)-unloading) | FADH2 + 2 Fe-enterobactin -> 2 Enterochelin + FAD + 2 Fe2+ + 2 H+ | cytosol | - | - | -
Iron (Fe+2) transport out via proton antiport (periplasm) | Fe2+ [cytosol] + H+ [periplasm] -> H+ [cytosol] + Fe2+ [periplasm] | several | - | GbCGDNIH7_RS00495 | -
Iron (II) transport in via proton symport (periplasm) | Fe2+ [periplasm] + H+ [periplasm] -> Fe2+ [cytosol] + H+ [cytosol] | several | - | WP_011630727.1 | -
Ferroxidase | 4 Fe2+ + 4 H+ + O2 -> 4 Fe3+ + 2 H2O | periplasm | 1.16.3.1 | WP_011632730.1 | -
Enterochelin transport (secretion periplasm) | Enterochelin [periplasm] + H+ [periplasm] -> H+ [cytosol] + Enterochelin [extracellular space] | several | - | WP_011631617.1 or GbCGDNIH7_RS04820 | -
Magnesium (+2) transport in via diffusion | Magnesium [periplasm] -> Magnesium [cytosol] | several | - | WP_011630919.1 | -
Magnesium (Mg+2) ABC transporter (ubtake, periplasm) | ATP [cytosol] + H2O [cytosol] + Magnesium [periplasm] -> ADP [cytosol] + H+ [cytosol] + Magnesium [cytosol] + Phosphate [cytosol] | several | 3.6.3.2 | WP_011632066.1 | -
Manganese (Mn+2) transport out via proton antiport (periplasm) | Mn2+ [cytosol] + H+ [periplasm] -> H+ [cytosol] + Mn2+ [periplasm] | several | - | GbCGDNIH7_RS00495 or WP_011631205.1 | -
Molybdate transport via ABC system (periplasm) | ATP [cytosol] + H2O [cytosol] + Molybdate [periplasm] -> ADP [cytosol] + H+ [cytosol] + Molybdate [cytosol] + Phosphate [cytosol] | several | 3.6.3.29 | (WP_011632826.1 and WP_043453126.1 and WP_043454504.1) or (GbCGDNIH7_RS09630 and WP_011632597.1 and WP_011632598.1 and WP_011632599.1) | -
Sodium proton antiporter (H:NA is 2) (periplasm) | Sodium [cytosol] + 2 H+ [periplasm] -> 2 H+ [cytosol] + Sodium [periplasm] | several | - | WP_011631907.1 | -
Sodium transport out via proton antiport (cytoplasm to periplasm) | Sodium [cytosol] + H+ [periplasm] -> H+ [cytosol] + Sodium [periplasm] | several | - | WP_011631156.1 or WP_011631636.1 | -
Ammonia reversible transport (periplasm) | Ammonium [periplasm] <-> Ammonium [cytosol] | several | - | WP_011632835.1 (can also be spontaneous) | -
O2 transport via diffusion (periplasm) | O2 [periplasm] <-> O2 [cytosol] | several | - | none (spontaneous) | -
Phosphate reversible transport via symport (periplasm) | H+ [periplasm] + Phosphate [periplasm] <-> H+ [cytosol] + Phosphate [cytosol] | several | - | WP_011633130.1 | -
Phosphate transport via ABC system (uptake, periplasm) | ATP [cytosol] + H2O [cytosol] + Phosphate [periplasm] -> ADP [cytosol] + H+ [cytosol] + 2 Phosphate [cytosol] | several | 3.6.3.27 | WP_011631617.1 and WP_011631618.1 and WP_011631619.1 and pstB | -
Salmochelin S4 Fe III transport via ABC system periplasm | ATP [cytosol] + H2O [cytosol] + Salmochelin-S4-Fe-III [periplasm] -> ADP [cytosol] + H+ [cytosol] + Phosphate [cytosol] + Salmochelin-S4-Fe-III [cytosol] | several | - | - | -
Salmochelin S4 Fe III reduction Fe III unloading | FADH2 + 2 Salmochelin-S4-Fe-III -> FAD + 2 Fe2+ + 2 H+ + 2 Salmochelin-S4 | cytosol | - | - | -
Salmochelin S4 transport secretion periplasm | H+ [periplasm] + Salmochelin-S4 [periplasm] -> H+ [cytosol] + Salmochelin-S4 [extracellular space] | several | - | - | -
Sulfate transport via ABC system (periplasm) | ATP [cytosol] + H2O [cytosol] + Sulfate [periplasm] -> ADP [cytosol] + H+ [cytosol] + Phosphate [cytosol] + Sulfate [cytosol] | several | 3.6.3.25 | (WP_011632826.1 and WP_043453126.1 and WP_043454504.1) or (GbCGDNIH7_RS09630 and WP_011632597.1 and WP_011632598.1 and WP_011632599.1) | -
Thiosulfate transport via ABC system (periplasm) | ATP [cytosol] + H2O [cytosol] + Thiosulfate [periplasm] -> ADP [cytosol] + H+ [cytosol] + Phosphate [cytosol] + Thiosulfate [cytosol] | several | 3.6.3.25 | GbCGDNIH7_RS09630 and WP_011632597.1 and WP_011632598.1 and WP_011632599.1 | -
Cadmium (Cd+2) transport out via proton antiport (periplasm) | Cadmium [cytosol] + H+ [periplasm] -> H+ [cytosol] + Cadmium [periplasm] | several | - | GbCGDNIH7_RS00495 or WP_011631205.1 | -
Cadmium (+2) transport in via permease (no H+) | Cadmium [periplasm] -> Cadmium [cytosol] | several | - | - | -
Cobalt (Co+2) transport out via proton antiport (periplasm) | Co2+ [cytosol] + H+ [periplasm] -> H+ [cytosol] + Co2+ [periplasm] | several | - | GbCGDNIH7_RS00495 or WP_011631205.1 | -
Cobalt transport in via permease (no H+) | Co2+ [periplasm] -> Co2+ [cytosol] | several | - | WP_011630919.1 | -
Potassium ABC transporter (periplasm) | ATP [cytosol] + H2O [cytosol] + Potassium [periplasm] -> ADP [cytosol] + H+ [cytosol] + Potassium [cytosol] + Phosphate [cytosol] | several | 3.6.3.12 | WP_011630890.1 and WP_043453336.1 and kdpB | -
Potassium transport out via proton antiport (periplasm) | Potassium [cytosol] + H+ [periplasm] -> H+ [cytosol] + Potassium [periplasm] | several | - | WP_011631546.1 | -
Potassium transport in via proton symport (periplasm) | H+ [periplasm] + Potassium [periplasm] -> H+ [cytosol] + Potassium [cytosol] | several | - | GbCGDNIH7_RS11830 | -
Nickle (Ni+2) transport out via proton antiport (periplasm) | Nickel [cytosol] + H+ [periplasm] -> H+ [cytosol] + Nickel [periplasm] | several | - | GbCGDNIH7_RS00495 or WP_011631205.1 | -
Nickel (+2) transport in via permease (no H+) | Nickel [periplasm] -> Nickel [cytosol] | several | - | WP_011630919.1 | -
Zinc (Zn+2) transport out via proton antiport (periplasm) | Zinc [cytosol] + H+ [periplasm] -> H+ [cytosol] + Zinc [periplasm] | several | - | GbCGDNIH7_RS00495 or WP_011631205.1 | -
Zinc transport in via permease (no H+) | Zinc [periplasm] -> Zinc [cytosol] | several | - | - | -

Genes: GbCGDNIH7_RS00495, WP_011631205.1, WP_011632555.1, WP_011630919.1, WP_011632730.1, WP_011632789.1, WP_011630964.1, WP_011630727.1, WP_011631617.1, GbCGDNIH7_RS04820, WP_011630890.1, WP_043453336.1, kdpB, GbCGDNIH7_RS11830, WP_011631546.1, WP_011632066.1, WP_011632826.1, WP_043453126.1, WP_043454504.1, GbCGDNIH7_RS09630, WP_011632597.1, WP_011632598.1, WP_011632599.1, WP_011631907.1, WP_011631156.1, WP_011631636.1, WP_011632835.1, WP_011633130.1, WP_011631618.1, WP_011631619.1, pstB

Subsystem: Inorganic Ion Transport and Metabolism